D-glycero-D-manno-heptose 7-phosphate biosynthesis in Halomonas aestuarii

Class: Carbohydrate biosynthesis. Proteins placed by automatic annotation (unreviewed entries).

Sub-pathway: D-glycero-alpha-D-manno-heptose 7-phosphate and D-glycero-beta-D-manno-heptose 7-phosphate from sedoheptulose 7-phosphate
Step 1 of 1: D-sedoheptulose-7-phosphate isomerase (EC 5.3.1.28). Genes: gmhA (BOX17_01780, A0A1J0VCP3)
  2 D-sedoheptulose 7-phosphate = D-glycero-alpha-D-manno-heptose 7-phosphate + D-glycero-beta-D-manno-heptose 7-phosphate [RHEA:27489]
